# Socs1
Organism: Mus musculus (translated from human by orthology)
Modification: phosphorylation
Evidence: text mining, prediction, high-throughput screens or automatic expansion of pathway diagrams; not curated as such by hand; the effect may be indirect
Protein name: Suppressor of cytokine signaling 1

Proteins and sites reported downstream:
1. Chek2: Thr68 [REACH; PMID 26180928]; Thr77 [REACH; PMID 26180928]
2. Il4r: Tyr500 [NCI-PID; PMID 10201892, 10950967, 12459556, 1948049, 7721786, 7822337, 7973658, 8134361, 8458387, 8609418, 8624802, 8992992, 9013879, 9380721, 9799097]; Tyr575 [NCI-PID; PMID 10201892, 10950967, 12459556, 1948049, 7721786, 7822337, 7973658, 8134361, 8458387, 8609418, 8624802, 8992992, 9013879, 9380721, 9799097]; Tyr603 [NCI-PID; PMID 10201892, 10950967, 12459556, 1948049, 7721786, 7822337, 7973658, 8134361, 8458387, 8609418, 8624802, 8992992, 9013879, 9380721, 9799097]; Tyr631 [NCI-PID; PMID 10201892, 10950967, 12459556, 1948049, 7721786, 7822337, 7973658, 8134361, 8458387, 8609418, 8624802, 8992992, 9013879, 9380721, 9799097]
3. Il6st: Tyr757 [REACH; PMID 34253862]
4. Jak2: Tyr1007 [NCI-PID; PMID 10201892, 10950967, 7721786, 8609418, 8992992, 9013879]; Tyr1008 [NCI-PID; PMID 10201892, 10950967, 7721786, 8609418, 8992992, 9013879]
5. Jak3: Tyr976 [NCI-PID; PMID 10201892, 10950967, 12459556, 1948049, 7822337, 7973658, 8134361, 8458387, 8624802, 9380721, 9799097]
6. Tp53: Ser18 [REACH, Sparser; PMID 20622265, 26811119, 26841929, 29081404]
7. Trp53: Ser18 [REACH, Sparser; PMID 20622265, 26811119, 26841929, 29081404]